L-homocysteine biosynthesis in Sphingomonas baiyangensis

Class: Amino-acid biosynthesis. Proteins placed by automatic annotation (unreviewed entries).

Sub-pathway: L-homocysteine from S-adenosyl-L-homocysteine
Step 1 of 1: adenosylhomocysteinase (EC 3.13.2.1). Genes: ahcY (FBR43_06270, A0A4U1L2H0)
  S-adenosyl-L-homocysteine + H2O = L-homocysteine + adenosine [RHEA:21708]
